Pathway: RNA degradation - Flaviflexus ciconiae
KEGG pathway flh03018
Organism: Flaviflexus ciconiae (Prokaryotes > Bacteria > Actinomycetota > Flaviflexus)
Genes are placed on KEGG's reference pathway by orthology. The organism may not use every step.
Class: Genetic Information Processing > Folding, sorting and degradation

The correct processing, quality control and turnover of cellular RNA molecules are critical to many aspects in the expression of genetic information. In eukaryotes, two major pathways of mRNA decay exist and both pathways are initiated by poly(A) shortening of the mRNA. In the 5' to 3' pathway, this is followed by decapping which then permits the 5' to 3' exonucleolytic degradation of transcripts. In the 3' to 5' pathway, the exosome, a large multisubunit complex, plays a key role. The exosome exists in archaeal cells, too. In bacteria, endoribonuclease E, a key enzyme involved in RNA decay and processing, organizes a protein complex called degradosome. RNase E or R interacts with the phosphate-dependent exoribonuclease polynucleotide phosphorylase, DEAD-box helicases, and additional factors in the RNA-degrading complex.

## Genes
EJ997_05030: Rne/Rng family ribonuclease [K08300; EC 3.1.26.12]
EJ997_12240: phosphopyruvate hydratase [K01689; EC 4.2.1.11]
EJ997_01370: polyribonucleotide nucleotidyltransferase [K00962; EC 2.7.7.8]
EJ997_03090: DEAD/DEAH box helicase [K05592; EC 5.6.2.7]
EJ997_07005: transcription termination factor Rho [K03628]
EJ997_01400: ribonuclease J [K12574; EC 3.1.-.-]
EJ997_05740: 6-phosphofructokinase [K00850; EC 2.7.1.11]
groL (EJ997_11030): chaperonin GroEL [K04077; EC 5.6.1.7]
EJ997_07865: RNA degradosome polyphosphate kinase [K00937; EC 2.7.4.1]
ppk2 (EJ997_00450): polyphosphate kinase 2 [K22468; EC 2.7.4.34]
EJ997_09430: CCA tRNA nucleotidyltransferase [K00970; EC 2.7.7.19]
